Phosphotransferase system (PTS) - Streptomyces lydicus A02
KEGG pathway sld02060
Organism: Streptomyces lydicus A02 (Prokaryotes > Bacteria > Actinomycetota > Streptomyces)
Genes are placed on KEGG's reference pathway by orthology. The organism may not use every step.
Class: Environmental Information Processing > Membrane transport

The phosphoenolpyruvate (PEP)-dependent phosphotransferase system (PTS) is a major mechanism used by bacteria for uptake of carbohydrates, particularly hexoses, hexitols, and disaccharides, where the source of energy is from PEP. The PTS consists of two general components, enzyme I (EI) and histidine phosphocarrier protein (HPr), and of membrane-bound sugar specific permeases (enzymes II). Each enzyme II (EII) complex consists of one or two hydrophobic integral membrane domains (domains C and D) and two hydrophilic domains (domains A and B). EII complexes may exist as distinct proteins or as a single multidomain protein. The PTS catalyzes the uptake of carbohydrates and their conversion into their respective phosphoesters during transport. There are four successive phosphoryl transfers in the PTS. Initial autophosphorylation of EI, using PEP as a substrate, is followed by transfer of the phosphoryl group from EI to HPr. EIIA catalyzes the self-phosphoryl transfer from HPr after which the phosphoryl group is transferred to histidine or cysteine residues of EIIB. The sugar is transported through the membrane-bound EIIC and is phosphorylated by the appropriate sugar-specific EIIB.

Interactions and regulation (reference wiring, genes placed by orthology)
- T261_07491 [ptsI] activates T261_2239 [ptsH] by phosphorylation.
- T261_2239 [ptsH] activates T261_07492 [crr], T261_5211 [nagE]/T261_5210 [nagE], T261_3408 [scrA] and T261_5081 [manP] by phosphorylation.
- T261_07492 [crr] is linked to D-Glucose 6-phosphate (relation type not given).
- T261_5211 [nagE]/T261_5210 [nagE] is linked to N-Acetyl-D-glucosamine 6-phosphate (relation type not given).
- T261_07492 [crr] is linked to Maltose 6'-phosphate/D-Glucose 6-phosphate (relation type not given).
- T261_3408 [scrA] is linked to Sucrose 6-phosphate (relation type not given).
- T261_07492 [crr] is linked to Arbutin 6-phosphate/Salicin 6-phosphate/6-Phospho-beta-D-glucosyl-(1,4)-D-glucose (relation type not given).
- T261_07492 [crr] is linked to N-Acetylmuramic acid 6-phosphate (relation type not given).
- T261_07492 [crr] is linked to alpha,alpha'-Trehalose 6-phosphate (relation type not given).
- T261_5081 [manP] activates D-Mannose 6-phosphate by phosphorylation.
- D-Glucose is linked to T261_07492 [crr] (relation type not given).
- N-Acetyl-D-glucosamine is linked to T261_5211 [nagE]/T261_5210 [nagE] (relation type not given).
- Maltose/D-Glucose is linked to T261_07492 [crr] (relation type not given).
- Sucrose is linked to T261_3408 [scrA] (relation type not given).
- Arbutin/Salicin/Cellobiose is linked to T261_07492 [crr] (relation type not given).
- alpha,alpha-Trehalose is linked to T261_07492 [crr] (relation type not given).
- N-Acetylmuramate is linked to T261_07492 [crr] (relation type not given).
- D-Mannose activates T261_5081 [manP] by phosphorylation.

Genes
- T261_07491: Phosphoenolpyruvate-protein phosphotransferase [K08483; EC 2.7.3.9]
- T261_2239: Phosphocarrier protein HPr [K02784]
- T261_07492: hypothetical protein [K02777; EC 2.7.1.-]
- T261_5211: Putative PTS system glucosamine-specific EIICBA component [K02804; EC 2.7.1.193]
- T261_5210: Putative PTS system glucosamine-specific EIICBA component [K02804; EC 2.7.1.193]
- T261_3408: Putative PTS system EIIBC component YbbF [K02810; EC 2.7.1.211]
- T261_5081: PTS system mannose-specific EIIBCA component [K25814; EC 2.7.1.191]
